# KEGG_ALPHA-1,3-MANNOSYLTRANSFERASE

Organism: Populus trichocarpa
Source: PlantGSEA

alpha-1,3-mannosyltransferase

Genes (1):
Potri.014G131600
